MapMan bin: Protein biosynthesis > aminoacyl-tRNA synthetase activities > glutamine-tRNA ligase
Species: Brassica rapa
Database: MapMan bin assignment (PLAZA 5.0)
Identifier: 17.2.6
Parent bin: Protein biosynthesis > aminoacyl-tRNA synthetase activities

Genes assigned to this bin (2):
- BraA08t34642Z
- BraA09t39421Z
